Regulon: Scf00979.g23085 targets
Species: Utricularia gibba
Database: PlantRegMap
Method: promoter motif matches that lie in conserved elements or pass the FunTFBS conservation filter

Targets with a functional binding site (FunTFBS) (8):
Scf00092.g8031 Scf00219.g12961 Scf00461.g18067 Scf00544.g19283 Scf00095.g8192 Scf00009.g1537 Scf00076.g7085 Scf00544.g19284

Targets with a motif in a conserved element (59):
Scf00004.g868, Scf00006.g1185, Scf00006.g1186, Scf00007.g1209, Scf00017.g2499, Scf00045.g5085, Scf00046.g5130, Scf00054.g5730, Scf00070.g6799, Scf00075.g7062, Scf00076.g7088, Scf00083.g7572, Scf00093.g8058, Scf00101.g8541, Scf00102.g8588, Scf00108.g8840, Scf00117.g9323, Scf00123.g9580, Scf00125.g9688, Scf00137.g10173, Scf00143.g10375, Scf00161.g11087, Scf00188.g11914, Scf00194.g12139, Scf00214.g12807,
Scf00251.g13795, Scf00278.g14478, Scf00334.g15686, Scf00342.g15868, Scf00380.g16618, Scf00381.g16659, Scf00381.g16660, Scf00393.g16863, Scf00417.g17328, Scf00422.g17407, Scf00422.g17408, Scf00448.g17849, Scf00462.g18096, Scf00497.g18634, Scf00497.g18635, Scf00570.g19591, Scf00666.g20634, Scf00698.g20918, Scf00705.g20991, Scf00711.g21046, Scf00775.g21648, Scf00785.g21737, Scf00789.g21779, Scf00808.g21936, Scf00812.g21954,
Scf00812.g21955, Scf00837.g22122, Scf00888.g22501, Scf00908.g22644, Scf01056.g23492, Scf01057.g23495, Scf01247.g24291, Scf01293.g24418, Scf01306.g24461
